Organism: Homo sapiens

Predicted complexes listed under this subunit:
- [this subunit], SIGLEC7 [hu.MAP3]
- IFT81, [this subunit], IFT46 [hu.MAP]
- IFT81, [this subunit], IFT22, IFT46 [hu.MAP]
- ARL13B, IFT81, [this subunit], IFT46 [hu.MAP]
- IFT70A, [this subunit], IFT22, IFT46 [hu.MAP2]
- IFT56, IFT70A, IFT70B, IFT81, [this subunit], IFT27, IFT46, IFT52 [hu.MAP2]

Subunit: IFT74